Pathway: Valine, leucine and isoleucine degradation - Paramicrobacterium chengjingii
KEGG pathway mchn00280
Organism: Paramicrobacterium chengjingii (Prokaryotes > Bacteria > Actinomycetota > Paramicrobacterium)
The steps and any description are KEGG's general ones. This genome's genes are matched to them by orthology.
Class: Metabolism > Amino acid metabolism

Leucine degradation, leucine => acetoacetate + acetyl-CoA (module M00036, partly present)
Step 1: L-Leucine <=> 4-Methyl-2-oxopentanoate. L-Leucine + 2-Oxoglutarate <=> 4-Methyl-2-oxopentanoate + L-Glutamate (R01090, EC 2.6.1.42). Catalysed by branched-chain amino acid aminotransferase: HCR76_06905, HCR76_06915.
Step 2: 4-Methyl-2-oxopentanoate + Enzyme N6-(lipoyl)lysine => [Dihydrolipoyllysine-residue (2-methylpropanoyl)transferase] S-(3-methylbutanoyl)dihydrolipoyllysine. 4-Methyl-2-oxopentanoate + Thiamin diphosphate <=> 3-Methyl-1-hydroxybutyl-ThPP + CO2 (R07601, EC 1.2.4.4). Catalysed by 2-oxoisovalerate dehydrogenase E1 component subunit alpha: pdhA (HCR76_09805), HCR76_13680; 2-oxoisovalerate dehydrogenase E1 component subunit beta: HCR76_09800, HCR76_13675. Then: 3-Methyl-1-hydroxybutyl-ThPP + Enzyme N6-(lipoyl)lysine <=> [Dihydrolipoyllysine-residue (2-methylpropanoyl)transferase] S-(3-methylbutanoyl)dihydrolipoyllysine + Thiamin diphosphate (R07602, EC 1.2.4.4). Catalysed by 2-oxoisovalerate dehydrogenase E1 component subunit alpha: pdhA, HCR76_13680; 2-oxoisovalerate dehydrogenase E1 component subunit beta: HCR76_09800, HCR76_13675.
Step 3: [Dihydrolipoyllysine-residue (2-methylpropanoyl)transferase] S-(3-methylbutanoyl)dihydrolipoyllysine => 3-Methylbutanoyl-CoA + Enzyme N6-(dihydrolipoyl)lysine. 3-Methylbutanoyl-CoA + Enzyme N6-(dihydrolipoyl)lysine <=> CoA + [Dihydrolipoyllysine-residue (2-methylpropanoyl)transferase] S-(3-methylbutanoyl)dihydrolipoyllysine (R04097, EC 2.3.1.168). Catalysed by 2-oxoisovalerate dehydrogenase E2 component (dihydrolipoyl transacylase): HCR76_09795, HCR76_13670.
Step 4: Enzyme N6-(dihydrolipoyl)lysine => Enzyme N6-(lipoyl)lysine. Enzyme N6-(dihydrolipoyl)lysine + NAD+ <=> Enzyme N6-(lipoyl)lysine + NADH + H+ (R07618, EC 1.8.1.4). Catalysed by dihydrolipoyl dehydrogenase: lpdA (HCR76_08600).
Step 5: From the product of step 3: 3-Methylbutanoyl-CoA => 3-Methylcrotonyl-CoA. Reaction R04095. No gene is listed for this step.
Step 6: 3-Methylcrotonyl-CoA => 3-Methylglutaconyl-CoA. ATP + 3-Methylcrotonyl-CoA + HCO3- <=> ADP + Orthophosphate + 3-Methylglutaconyl-CoA (R04138, EC 6.4.1.4). Catalysed by 3-methylcrotonyl-CoA carboxylase alpha subunit: HCR76_09780; 3-methylcrotonyl-CoA carboxylase beta subunit: HCR76_09785.
Step 7: 3-Methylglutaconyl-CoA <=> (S)-3-Hydroxy-3-methylglutaryl-CoA. Reaction R02085. No gene is listed for this step.
Step 8: (S)-3-Hydroxy-3-methylglutaryl-CoA => Acetoacetate. Reaction R01360. No gene is listed for this step.

Further reactions
- Propanoyl-CoA => (S)-Methylmalonyl-CoA. ATP + Propanoyl-CoA + HCO3- <=> ADP + Orthophosphate + (S)-Methylmalonyl-CoA (R01859, EC 6.4.1.3). Catalysed by acetyl-CoA/propionyl-CoA/long-chain acyl-CoA carboxylase, biotin carboxylase, biotin carboxyl carrier protein: HCR76_04670; propionyl-CoA/long-chain acyl-CoA carboxylase carboxyl transferase subunit: HCR76_04705.
- L-Leucine <=> 4-Methyl-2-oxopentanoate. L-Leucine + H2O + NAD+ <=> 4-Methyl-2-oxopentanoate + Ammonia + NADH + H+ (R01088, EC 1.4.1.9). Catalysed by leucine dehydrogenase: HCR76_13145.
- 3-Methyl-2-oxobutanoic acid + Thiamin diphosphate => 2-Methyl-1-hydroxypropyl-ThPP. 3-Methyl-2-oxobutanoic acid + Thiamin diphosphate <=> 2-Methyl-1-hydroxypropyl-ThPP + CO2 (R07599, EC 1.2.4.4). Catalysed by 2-oxoisovalerate dehydrogenase E1 component subunit alpha: pdhA, HCR76_13680; 2-oxoisovalerate dehydrogenase E1 component subunit beta: HCR76_09800, HCR76_13675.
- 2-Methyl-1-hydroxypropyl-ThPP + Enzyme N6-(lipoyl)lysine <=> [Dihydrolipoyllysine-residue (2-methylpropanoyl)transferase] S-(2-methylpropanoyl)dihydrolipoyllysine + Thiamin diphosphate (R07600, EC 1.2.4.4). Catalysed by 2-oxoisovalerate dehydrogenase E1 component subunit alpha: pdhA, HCR76_13680; 2-oxoisovalerate dehydrogenase E1 component subunit beta: HCR76_09800, HCR76_13675.
- (S)-3-Methyl-2-oxopentanoic acid + Thiamin diphosphate => 2-Methyl-1-hydroxybutyl-ThPP. (S)-3-Methyl-2-oxopentanoic acid + Thiamin diphosphate <=> 2-Methyl-1-hydroxybutyl-ThPP + CO2 (R07603, EC 1.2.4.4). Catalysed by 2-oxoisovalerate dehydrogenase E1 component subunit alpha: pdhA, HCR76_13680; 2-oxoisovalerate dehydrogenase E1 component subunit beta: HCR76_09800, HCR76_13675.
- Enzyme N6-(lipoyl)lysine + 2-Methyl-1-hydroxybutyl-ThPP => [Dihydrolipoyllysine-residue (2-methylpropanoyl)transferase] S-(2-methylbutanoyl)dihydrolipoyllysine + Thiamin diphosphate. 2-Methyl-1-hydroxybutyl-ThPP + Enzyme N6-(lipoyl)lysine <=> [Dihydrolipoyllysine-residue (2-methylpropanoyl)transferase] S-(2-methylbutanoyl)dihydrolipoyllysine + Thiamin diphosphate (R07604, EC 1.2.4.4). Catalysed by 2-oxoisovalerate dehydrogenase E1 component subunit alpha: pdhA, HCR76_13680; 2-oxoisovalerate dehydrogenase E1 component subunit beta: HCR76_09800, HCR76_13675.
- [Dihydrolipoyllysine-residue (2-methylpropanoyl)transferase] S-(2-methylbutanoyl)dihydrolipoyllysine => (S)-2-Methylbutanoyl-CoA + Enzyme N6-(dihydrolipoyl)lysine. (S)-2-Methylbutanoyl-CoA + Enzyme N6-(dihydrolipoyl)lysine <=> CoA + [Dihydrolipoyllysine-residue (2-methylpropanoyl)transferase] S-(2-methylbutanoyl)dihydrolipoyllysine (R03174, EC 2.3.1.168). Catalysed by 2-oxoisovalerate dehydrogenase E2 component (dihydrolipoyl transacylase): HCR76_09795, HCR76_13670.
- (S)-2-Methylbutanoyl-CoA => 2-Methylbut-2-enoyl-CoA. (S)-2-Methylbutanoyl-CoA + Acceptor <=> 2-Methylbut-2-enoyl-CoA + Reduced acceptor (R03172, EC 1.3.8.5). Catalysed by short-chain 2-methylacyl-CoA dehydrogenase: HCR76_09775.
- 2-Methylbut-2-enoyl-CoA => (2S,3S)-3-Hydroxy-2-methylbutanoyl-CoA. (2S,3S)-3-Hydroxy-2-methylbutanoyl-CoA <=> 2-Methylbut-2-enoyl-CoA + H2O (R04204, EC 4.2.1.17). Catalysed by 3-hydroxyacyl-CoA dehydrogenase / enoyl-CoA hydratase / 3-hydroxybutyryl-CoA epimerase: HCR76_17135.
- (2S,3S)-3-Hydroxy-2-methylbutanoyl-CoA <=> 2-Methylacetoacetyl-CoA. (2S,3S)-3-Hydroxy-2-methylbutanoyl-CoA + NAD+ <=> 2-Methylacetoacetyl-CoA + NADH + H+ (R04203, EC 1.1.1.35). Catalysed by 3-hydroxyacyl-CoA dehydrogenase / enoyl-CoA hydratase / 3-hydroxybutyryl-CoA epimerase: HCR76_17135.
- 2-Methylacetoacetyl-CoA => Propanoyl-CoA + Acetyl-CoA. Propanoyl-CoA + Acetyl-CoA <=> CoA + 2-Methylacetoacetyl-CoA (R00927, EC 2.3.1.16). Catalysed by acetyl-CoA acyltransferase: HCR76_08490.
- Acetyl-CoA <=> Acetoacetyl-CoA. 2 Acetyl-CoA <=> CoA + Acetoacetyl-CoA (R00238, EC 2.3.1.16, 2.3.1.9). Catalysed by acetyl-CoA C-acetyltransferase: HCR76_17140, HCR76_10100; acetyl-CoA acyltransferase: HCR76_08490.
- Acetyl-CoA + Acetoacetyl-CoA => (S)-3-Hydroxy-3-methylglutaryl-CoA. (S)-3-Hydroxy-3-methylglutaryl-CoA + CoA <=> Acetyl-CoA + H2O + Acetoacetyl-CoA (R01978, EC 2.3.3.10). Catalysed by hydroxymethylglutaryl-CoA synthase: HCR76_06950.
- [Dihydrolipoyllysine-residue (2-methylpropanoyl)transferase] S-(2-methylpropanoyl)dihydrolipoyllysine => 2-Methylpropanoyl-CoA + Enzyme N6-(dihydrolipoyl)lysine. 2-Methylpropanoyl-CoA + Enzyme N6-(dihydrolipoyl)lysine <=> CoA + [Dihydrolipoyllysine-residue (2-methylpropanoyl)transferase] S-(2-methylpropanoyl)dihydrolipoyllysine (R02662, EC 2.3.1.168). Catalysed by 2-oxoisovalerate dehydrogenase E2 component (dihydrolipoyl transacylase): HCR76_09795, HCR76_13670.
- 2-Methylpropanoyl-CoA => 2-Methylprop-2-enoyl-CoA. 2-Methylpropanoyl-CoA + Acceptor <=> 2-Methylprop-2-enoyl-CoA + Reduced acceptor (R02661, EC 1.3.8.5). Catalysed by short-chain 2-methylacyl-CoA dehydrogenase: HCR76_09775.
- 2-Methylprop-2-enoyl-CoA => (S)-3-Hydroxyisobutyryl-CoA. 2-Methylprop-2-enoyl-CoA + H2O <=> (S)-3-Hydroxyisobutyryl-CoA (R04224, EC 4.2.1.17). Catalysed by 3-hydroxyacyl-CoA dehydrogenase / enoyl-CoA hydratase / 3-hydroxybutyryl-CoA epimerase: HCR76_17135.
- (S)-3-Hydroxyisobutyrate <=> (S)-Methylmalonate semialdehyde. (S)-3-Hydroxyisobutyrate + NAD+ <=> (S)-Methylmalonate semialdehyde + NADH + H+ (R05066, EC 1.1.1.31). Catalysed by 3-hydroxyisobutyrate dehydrogenase: HCR76_15990.
- (S)-Methylmalonate semialdehyde => Methylmalonate. (S)-Methylmalonate semialdehyde + NAD+ + H2O <=> Methylmalonate + NADH + H+ (R03869, EC 1.2.1.3). Catalysed by aldehyde dehydrogenase (NAD+): HCR76_05505, HCR76_09975.
- 3-Methylcrotonyl-CoA <=> 3-Hydroxyisovaleryl-CoA. 3-Hydroxyisovaleryl-CoA <=> 3-Methylcrotonyl-CoA + H2O (R04137, EC 4.2.1.17). Catalysed by 3-hydroxyacyl-CoA dehydrogenase / enoyl-CoA hydratase / 3-hydroxybutyryl-CoA epimerase: HCR76_17135.
- Acetoacetate <=> Acetoacetyl-CoA. Succinyl-CoA + Acetoacetate <=> Succinate + Acetoacetyl-CoA (R00410, EC 2.8.3.5). Catalysed by 3-oxoacid CoA-transferase subunit A: HCR76_10095; 3-oxoacid CoA-transferase subunit B: HCR76_10090.
- L-Valine <=> 3-Methyl-2-oxobutanoic acid. L-Valine + 2-Oxoglutarate <=> 3-Methyl-2-oxobutanoic acid + L-Glutamate (R01214, EC 2.6.1.42). Catalysed by branched-chain amino acid aminotransferase: HCR76_06905, HCR76_06915.
- L-Valine <=> 3-Methyl-2-oxobutanoic acid. L-Valine + H2O + NAD+ <=> 3-Methyl-2-oxobutanoic acid + Ammonia + NADH + H+ (R01434, EC 1.4.1.9). Catalysed by leucine dehydrogenase: HCR76_13145.
- 2-Methyl-3-oxopropanoate => Propanoyl-CoA. 2-Methyl-3-oxopropanoate + CoA + NAD+ <=> Propanoyl-CoA + CO2 + NADH + H+ (R00922, EC 1.2.1.27). Catalysed by malonate-semialdehyde dehydrogenase (acetylating) / methylmalonate-semialdehyde dehydrogenase: HCR76_17305.
- L-Isoleucine <=> (S)-3-Methyl-2-oxopentanoic acid. L-Isoleucine + 2-Oxoglutarate <=> (S)-3-Methyl-2-oxopentanoic acid + L-Glutamate (R02199, EC 2.6.1.42). Catalysed by branched-chain amino acid aminotransferase: HCR76_06905, HCR76_06915.
- L-3-Aminoisobutanoate <=> (S)-Methylmalonate semialdehyde. L-3-Aminoisobutanoate + 2-Oxoglutarate <=> (S)-Methylmalonate semialdehyde + L-Glutamate (R04188, EC 2.6.1.22). Catalysed by 4-aminobutyrate aminotransferase / (S)-3-amino-2-methylpropionate transaminase / 5-aminovalerate transaminase: gabT (HCR76_01735).
